CTP biosynthesis via de novo pathway in Maribacter aquivivus

Class: Pyrimidine metabolism. Proteins placed by automatic annotation (unreviewed entries).

Sub-pathway: UDP from UMP (UMPK route)
Step 1 of 1: UMP kinase (EC 2.7.4.22). Genes: pyrH (SAMN04488007_1306, A0A1M6LV46)
  UMP + ATP = UDP + ADP [RHEA:24400]

Sub-pathway: CTP from UDP
Step 2 of 2: CTP synthase (glutamine hydrolyzing) (EC 6.3.4.2). Genes: pyrG (SAMN04488007_3124, A0A1M6SJS9)
  UTP + L-glutamine + ATP + H2O = CTP + L-glutamate + ADP + phosphate + 2 H(+) [RHEA:26426]
  UTP + NH4(+) + ATP = CTP + ADP + phosphate + 2 H(+) [RHEA:16597]
  L-glutamine + H2O = L-glutamate + NH4(+) [RHEA:15889]
